One subsystem of AGORA2 Fusobacterium mortiferum ATCC 9817, a genome-scale metabolic model of Fusobacterium mortiferum ATCC 9817, version 2.01: 4 reactions and 4 genes.

1. a-galactosidase (stachyose), EC 3.2.1.22
   H2O + Stachyose ⇌ D-Galactose + Raffinose  (cytosol)
   Genes: 469616.3.peg.1756 or 469616.3.peg.969
   MetaNetX MNXR35877

2. Raffinose galactohydrolase, EC 3.2.1.22
   H2O + Raffinose → D-Galactose + Sucrose  (cytosol)
   Genes: 469616.3.peg.1756 or 469616.3.peg.969
   MetaNetX MNXR32322

3. raffinose hydrolyzing enzyme, EC 3.2.1.26
   H2O + Raffinose → D-Fructose + Melibiose  (cytosol)
   Genes: 469616.3.peg.156 or 469616.3.peg.1758
   MetaNetX MNXR84097

4. a-galactosidase (melibiose), EC 3.2.1.22
   H2O + Melibiose → D-Galactose + D-glucose  (cytosol)
   Genes: 469616.3.peg.1756 or 469616.3.peg.969
   MetaNetX MNXR93706

Subsystem: Plant polysaccharide degradation